EMBL GEMs Legionella geestiana ATCC 49504: Glycine and Serine Metabolism
Organism: Legionella geestiana ATCC 49504
9 reactions and 6 genes.
The model file names no subsystems; reactions are grouped by the subsystem or pathway that their identifiers have in BiGG, VMH, KEGG or MetaCyc, so a group may be only a fragment of its pathway.

reaction | equation | compartment | EC | gene rule | PMID
DSERDHr: D-serine dehydrogenase | NADP+ + D-Serine ⇌ 2-Aminomalonate semialdehyde + H+ + NADPH | cytosol | - | WP_028387173.1 | -
LSERDHr: L-serine dehydrogenase | NADP+ + L-Serine ⇌ 2-Aminomalonate semialdehyde + H+ + NADPH | cytosol | 1.1.1.276 | WP_028387173.1 | -
PGCD: Phosphoglycerate dehydrogenase | 3-Phospho-D-glycerate + NAD+ → 3-Phosphohydroxypyruvate + H+ + NADH | cytosol | 1.1.1.95 | - | -
PSERT: Phosphoserine transaminase | 3-Phosphohydroxypyruvate + L-Glutamate → 2-Oxoglutarate + O-Phospho-L-serine | cytosol | 2.6.1.52 | WP_028386167.1 | -
PSP_L: Phosphoserine phosphatase (L-serine) | H2O + O-Phospho-L-serine → Phosphate + L-Serine | cytosol | 3.1.3.3 | - | -
GHMT2r: Glycine hydroxymethyltransferase, reversible | L-Serine + 5,6,7,8-Tetrahydrofolate ⇌ Glycine + H2O + 5,10-Methylenetetrahydrofolate | cytosol | 2.1.2.1 | WP_028386306.1 | -
GLYAT: Glycine C-acetyltransferase | Acetyl-CoA + Glycine ⇌ L-2-Amino-3-oxobutanoate + CoA | cytosol | 2.3.1.37 | WP_028386322.1 | -
SERD_L: L-serine deaminase | L-Serine → Ammonium + Pyruvate | cytosol | 4.3.1.19 | WP_028385722.1 | -
THRD: L-threonine dehydrogenase | NAD+ + L-Threonine → L-2-Amino-3-oxobutanoate + H+ + NADH | cytosol | 1.1.1.103 | WP_028386321.1 | -